Xylan Metabolism in Microbacterium ketosireducens DSM 12510
Subsystem of EMBL GEMs Microbacterium ketosireducens DSM 12510, a genome-scale metabolic model of Microbacterium ketosireducens DSM 12510. It holds 4 reactions and 2 genes.
The model file names no subsystems; reactions are grouped by the subsystem or pathway that their identifiers have in BiGG, VMH, KEGG or MetaCyc, so a group may be only a fragment of its pathway.

- H2O + Xylan (4 backbone units, 1 glcur side chain) <-> D-Glucuronate + Xylotetraose in the cytosol. Alpha-glucuronidase, de-branching xylan, no gene assigned.
- 3 H2O + Xylotetraose <-> 4 D-Xylose in the cytosol. Exo-xylosidase, encoded by WP_045274294.1 or WP_045274952.1.
- 2 H2O + Xylotriose <-> 3 D-Xylose in the cytosol. Exo-xylosidase, encoded by WP_045274294.1 or WP_045274952.1.
- H2O + Xylobiose <-> 2 D-Xylose in the cytosol. Exo-xylosidase, encoded by WP_045274294.1 or WP_045274952.1.

Genes: WP_045274294.1, WP_045274952.1